Starch and sucrose metabolism in Hymenobacter norwichensis DSM 15439
Subsystem of EMBL GEMs Hymenobacter norwichensis DSM 15439, a genome-scale metabolic model of Hymenobacter norwichensis DSM 15439. It holds 3 reactions and 5 genes.
The model file names no subsystems; reactions are grouped by the subsystem or pathway that their identifiers have in BiGG, VMH, KEGG or MetaCyc, so a group may be only a fragment of its pathway.

1. Beta-glucosidase (BGLA), EC 3.2.1.74
   H2O + Cellobiose -> 2 D-Glucose  (cytosol)
   Genes: WP_022823839.1 or WP_022824143.1

2. Alpha glucosidase (MALT), EC 3.2.1.20
   H2O + Maltose -> 2 D-Glucose  (cytosol)
   Genes: WP_022825021.1 or WP_026880540.1

3. Alpha,alpha-trehalase (TREHe), EC 3.2.1.28
   H2O + Trehalose -> 2 D-Glucose  (extracellular space)
   Genes: WP_051166814.1